Organism: Agromyces luteolus. Proteins placed by automatic annotation (unreviewed entries).

Member: aconitate hydratase (EC 4.2.1.3). Genes: acnA (GLX25_14930, A0A7C9HJ69)
  citrate = D-threo-isocitrate [RHEA:10336]
Member: methylisocitrate lyase (EC 4.1.3.30). Genes: prpB (GLX25_02725, A0A7C9LCI2)
  (2S,3R)-3-hydroxybutane-1,2,3-tricarboxylate = pyruvate + succinate [RHEA:16809]
Member: 3-isopropylmalate dehydratase (EC 4.2.1.33). Genes: leuC (GLX25_15655, A0A7C9HVV6)
  (2R,3S)-3-isopropylmalate = (2S)-2-isopropylmalate [RHEA:32287]

Pathway: propanoate degradation (organic acid metabolism) in Agromyces luteolus.
